L-cysteine biosynthesis in Brevundimonas variabilis

Class: Amino-acid biosynthesis. Proteins placed by automatic annotation (unreviewed entries).

Sub-pathway: L-cysteine from L-serine
Step 1 of 2: serine O-acetyltransferase (EC 2.3.1.30). Genes: GGR13_001718 (A0A7W9CIG5)
  L-serine + acetyl-CoA = O-acetyl-L-serine + CoA [RHEA:24560]
Step 2 of 2: cysteine synthase (EC 2.5.1.47). Genes: GGR13_002462 (A0A7W9CJJ1)
  O-acetyl-L-serine + hydrogen sulfide = L-cysteine + acetate [RHEA:14829]
